EMBL GEMs Hymenobacter psychrotolerans DSM 18569: Transport, extracellular
Organism: Hymenobacter psychrotolerans DSM 18569
39 reactions and 16 genes.
The model file names no subsystems; reactions are grouped by the subsystem or pathway that their identifiers have in BiGG, VMH, KEGG or MetaCyc, so a group may be only a fragment of its pathway.

1. Acetaldehyde reversible transport
   Acetaldehyde [extracellular space] <=> Acetaldehyde [cytosol]
   Genes: none (spontaneous)

2. 2 oxoglutarate reversible transport via symport
   2-Oxoglutarate [extracellular space] + H+ [extracellular space] <=> 2-Oxoglutarate [cytosol] + H+ [cytosol]
   Genes: WP_084548829.1

3. D arabinose reversible transport
   D Arabinose [extracellular space] <=> D Arabinose [cytosol]

4. L arganine reversible transport via proton symport
   L-Arginine [extracellular space] + H+ [extracellular space] => L-Arginine [cytosol] + H+ [cytosol]
   Genes: WP_073282649.1

5. ARGtiDF
   L-Arginine [extracellular space] <=> L-Arginine [cytosol]
   Genes: WP_073288907.1

6. Choline transport via proton symport
   Choline [extracellular space] + H+ [extracellular space] <=> Choline [cytosol] + H+ [cytosol]

7. CO2 transporter via diffusion
   CO2 [extracellular space] <=> CO2 [cytosol]
   Genes: none (spontaneous)

8. Deoxyadenosine transport in via proton symport
   Deoxyadenosine [extracellular space] + H+ [extracellular space] => Deoxyadenosine [cytosol] + H+ [cytosol]
   Genes: WP_073284866.1

9. M-diaminopimelic acid ABC transport
   ATP [cytosol] + H2O [cytosol] + Meso-2,6-Diaminoheptanedioate [extracellular space] => Meso-2,6-Diaminoheptanedioate [cytosol] + ADP [cytosol] + H+ [cytosol] + Phosphate [cytosol]

10. Deoxycytidine transport in via proton symport
   Deoxycytidine [extracellular space] + H+ [extracellular space] => Deoxycytidine [cytosol] + H+ [cytosol]
   Genes: WP_073284866.1

11. Deoxyguanosine transport in via proton symport
   Deoxyguanosine [extracellular space] + H+ [extracellular space] => Deoxyguanosine [cytosol] + H+ [cytosol]
   Genes: WP_073284866.1

12. Deoxyinosine transport in via proton symport
   Deoxyinosine [extracellular space] + H+ [extracellular space] => Deoxyinosine [cytosol] + H+ [cytosol]
   Genes: WP_073284866.1

13. Deoxyuridine transport in via proton symport
   Deoxyuridine [extracellular space] + H+ [extracellular space] => Deoxyuridine [cytosol] + H+ [cytosol]
   Genes: WP_073284866.1

14. Glyceraldehyde facilitated diffusion
   D-Glyceraldehyde [extracellular space] <=> D-Glyceraldehyde [cytosol]
   Genes: WP_073288586.1

15. Glycerol transport via channel
   Glycerol [cytosol] <=> Glycerol [extracellular space]
   Genes: WP_073288586.1

16. Guanosine transport in via proton symport
   Guanosine [extracellular space] + H+ [extracellular space] => Guanosine [cytosol] + H+ [cytosol]
   Genes: WP_073284866.1

17. Glutathione transport
   Reduced glutathione [extracellular space] => Reduced glutathione [cytosol]

18. H2O transport via diffusion
   H2O [extracellular space] <=> H2O [cytosol]
   Genes: WP_073288586.1 (can also be spontaneous)

19. H2St
   Hydrogen sulfide [extracellular space] <=> Hydrogen sulfide [cytosol]
   Genes: none (spontaneous)

20. Indole transport via proton symport, reversible
   H+ [extracellular space] + Indole [extracellular space] <=> H+ [cytosol] + Indole [cytosol]

21. Potassium reversible transport  via proton symport
   H+ [extracellular space] + Potassium [extracellular space] => H+ [cytosol] + Potassium [cytosol]
   Genes: WP_073286895.1

22. Lactose transport via proton symport
   H+ [extracellular space] + Lactose [extracellular space] <=> H+ [cytosol] + Lactose [cytosol]

23. L lactate reversible transport via proton symport
   H+ [extracellular space] + L-Lactate [extracellular space] <=> H+ [cytosol] + L-Lactate [cytosol]

24. LYStiDF
   L-Lysine [extracellular space] <=> L-Lysine [cytosol]
   Genes: WP_073288907.1

25. Sodium proton antiporter  HNA is 11
   Sodium [cytosol] + H+ [extracellular space] => H+ [cytosol] + Sodium [extracellular space]
   Genes: WP_073280895.1 or WP_073284532.1 or WP_073287742.1

26. Ammonia reversible transport
   Ammonium [extracellular space] <=> Ammonium [cytosol]
   Genes: WP_084549234.1 (can also be spontaneous)

27. NMN permease
   NMN [extracellular space] => NMN [cytosol]
   Genes: WP_084548799.1

28. O2 transport  diffusion
   O2 [extracellular space] <=> O2 [cytosol]
   Genes: none (spontaneous)

29. Phosphate reversible transport via symport
   H+ [extracellular space] + Phosphate [extracellular space] <=> H+ [cytosol] + Phosphate [cytosol]
   Genes: WP_073281188.1

30. L proline reversible transport via proton symport
   H+ [extracellular space] + L-Proline [extracellular space] <=> H+ [cytosol] + L-Proline [cytosol]
   Genes: WP_073286183.1

31. Pyridoxine transport via diffusion
   Pyridoxine [extracellular space] <=> Pyridoxine [cytosol]

32. Spermidine transport out via proton antiport
   Spermidine [cytosol] + H+ [extracellular space] => H+ [cytosol] + Spermidine [extracellular space]
   Genes: WP_073282442.1

33. Succinate transport via proton symport
   H+ [extracellular space] + Succinate [extracellular space] <=> H+ [cytosol] + Succinate [cytosol]
   Genes: WP_073283166.1

34. Thiamine transport in via proton symport
   H+ [extracellular space] + Thiamin [extracellular space] => H+ [cytosol] + Thiamin [cytosol]

35. Urea transport via facilitate diffusion
   Urea [extracellular space] <=> Urea [cytosol]
   Genes: WP_073288586.1

36. Uridine transport in via proton symport
   H+ [extracellular space] + Uridine [extracellular space] => H+ [cytosol] + Uridine [cytosol]
   Genes: WP_073284866.1

37. Xanthosine transport in via proton symport
   H+ [extracellular space] + Xanthosine [extracellular space] <=> H+ [cytosol] + Xanthosine [cytosol]
   Genes: WP_073284866.1

38. Ornithine transport via diffusion
   Ornithine [extracellular space] <=> Ornithine [cytosol]
   Genes: WP_073288907.1

39. Putrescine/ornithine antiporter
   Ornithine [cytosol] + Putrescine [extracellular space] <=> Putrescine [cytosol] + Ornithine [extracellular space]
   Genes: WP_073281810.1